Clusters of the STRING functional association network
Organism: Malus domestica

Mixed, incl. Dsl1/NZR complex, and Membrane fusion protein Use1: DVH24_027770, DVH24_028100, DVH24_018814, DVH24_023815, DVH24_002083, DVH24_027217, DVH24_034760, DVH24_006113, DVH24_032399, DVH24_020759, DVH24_014138, DVH24_024957, DVH24_009121, DVH24_009719, DVH24_008848, DVH24_002680, DVH24_026102, DVH24_022373
Mixed, incl. Dsl1/NZR complex, and Membrane fusion protein Use1: DVH24_027770, DVH24_018814, DVH24_023815, DVH24_002083, DVH24_027217, DVH24_034760, DVH24_032399, DVH24_020759, DVH24_014138, DVH24_009121, DVH24_008848, DVH24_026102, DVH24_022373
SNARE-complex protein Syntaxin-18, N-terminal, and Membrane fusion protein Use1: DVH24_027770, DVH24_018814, DVH24_002083, DVH24_014138, DVH24_026102
Dsl1/NZR complex, and RZZ complex: DVH24_023815, DVH24_032399, DVH24_020759, DVH24_009121, DVH24_022373
Dsl1/NZR complex, and RZZ complex: DVH24_028100, DVH24_006113, DVH24_024957, DVH24_009719, DVH24_002680
Mixed, incl. Syntaxin N-terminal domain, and Secretory granule: DVH24_028198, DVH24_012084, DVH24_025525, DVH24_019027, DVH24_019022, DVH24_029844, DVH24_023738, DVH24_023739, DVH24_040631, DVH24_041404, DVH24_005642, DVH24_035094, DVH24_017135, DVH24_032312, DVH24_021119, DVH24_014096, DVH24_036024, DVH24_008917, DVH24_008918, DVH24_021451, DVH24_011592, DVH24_001356, DVH24_026501
Syntaxin, N-terminal domain, and Secretory granule: DVH24_025525, DVH24_019027, DVH24_019022, DVH24_029844, DVH24_023738, DVH24_023739, DVH24_040631, DVH24_041404, DVH24_035094, DVH24_017135, DVH24_014096, DVH24_036024, DVH24_008917, DVH24_008918, DVH24_021451, DVH24_011592, DVH24_001356, DVH24_026501
Secretory granule, and Syntaxin N-terminal domain: DVH24_025525, DVH24_029844, DVH24_023739, DVH24_040631, DVH24_035094, DVH24_017135, DVH24_014096, DVH24_036024, DVH24_008917, DVH24_008918, DVH24_021451, DVH24_001356, DVH24_026501
Secretory granule, and NPSN/SNAP25-like, N-terminal SNARE domain: DVH24_029844, DVH24_040631, DVH24_014096, DVH24_036024, DVH24_008917, DVH24_026501
Mixed, incl. Ribosomal RNA-processing protein 7, and Nop14-like family: DVH24_028408, DVH24_040585, DVH24_032071, DVH24_001096, DVH24_009808
Retrograde transport at the Trans-Golgi-Network, and EARP complex: DVH24_027873, DVH24_031459, DVH24_027969, DVH24_016371, DVH24_012666, DVH24_016284, DVH24_029581, DVH24_013075, DVH24_039291, DVH24_039782, DVH24_002132, DVH24_004417, DVH24_003577, DVH24_005803, DVH24_036883, DVH24_027328, DVH24_000219, DVH24_032543, DVH24_020041, DVH24_032662, DVH24_020469, DVH24_033111, DVH24_013824, DVH24_014224, DVH24_033167, DVH24_042545, DVH24_024580, DVH24_024720, DVH24_008527, DVH24_002599, DVH24_030353, DVH24_038960, DVH24_018290, DVH24_026034, DVH24_005393, DVH24_014584, DVH24_025830, DVH24_022571, DVH24_025818, DVH24_009865, DVH24_022738, DVH24_033919
Retrograde transport at the Trans-Golgi-Network, and Sec34-like family: DVH24_027873, DVH24_031459, DVH24_016371, DVH24_012666, DVH24_029581, DVH24_039291, DVH24_039782, DVH24_002132, DVH24_004417, DVH24_003577, DVH24_000219, DVH24_032662, DVH24_020469, DVH24_013824, DVH24_014224, DVH24_033167, DVH24_042545, DVH24_024580, DVH24_024720, DVH24_008527, DVH24_018290, DVH24_005393, DVH24_014584, DVH24_025830, DVH24_022571, DVH24_025818, DVH24_009865, DVH24_022738, DVH24_033919
Golgi transport complex: DVH24_027873, DVH24_016371, DVH24_012666, DVH24_029581, DVH24_039782, DVH24_002132, DVH24_032662, DVH24_020469, DVH24_033167, DVH24_042545, DVH24_024580, DVH24_008527, DVH24_018290, DVH24_005393, DVH24_022738
Mixed, incl. Dor1-like family , and Golgi complex component 7 (COG7): DVH24_016371, DVH24_012666, DVH24_002132, DVH24_024580, DVH24_005393
Golgi transport complex: DVH24_029581, DVH24_039782, DVH24_020469, DVH24_033167, DVH24_022738
Guanyl-nucleotide exchange factor complex, and Golgi to plasma membrane protein transport: DVH24_039291, DVH24_004417, DVH24_003577, DVH24_013824, DVH24_014224, DVH24_024720, DVH24_025830, DVH24_022571, DVH24_025818, DVH24_009865, DVH24_033919
Guanyl-nucleotide exchange factor complex, and Golgi to plasma membrane protein transport: DVH24_004417, DVH24_024720, DVH24_025830, DVH24_025818, DVH24_009865
GARP complex, and EARP complex: DVH24_027969, DVH24_016284, DVH24_013075, DVH24_005803, DVH24_036883, DVH24_027328, DVH24_032543, DVH24_020041, DVH24_033111, DVH24_002599, DVH24_030353, DVH24_038960, DVH24_026034
GARP complex: DVH24_016284, DVH24_005803, DVH24_027328, DVH24_032543, DVH24_030353
GARP complex: DVH24_027969, DVH24_036883, DVH24_033111, DVH24_002599, DVH24_026034
Mixed, incl. Pwp2p-containing subcomplex of 90S preribosome, and Helicase: DVH24_007285, DVH24_018925, DVH24_018736, DVH24_029862, DVH24_005593, DVH24_009336, DVH24_000085, DVH24_032103, DVH24_020581, DVH24_020584, DVH24_025058, DVH24_010676
Exocyst: DVH24_027617, DVH24_036993, DVH24_007204, DVH24_027798, DVH24_027808, DVH24_037448, DVH24_025137, DVH24_012263, DVH24_012836, DVH24_012565, DVH24_016747, DVH24_019588, DVH24_019280, DVH24_039791, DVH24_040743, DVH24_040769, DVH24_040741, DVH24_040678, DVH24_040740, DVH24_004521, DVH24_034826, DVH24_041724, DVH24_027271, DVH24_027270, DVH24_032765, DVH24_027272, DVH24_022108, DVH24_031575, DVH24_000655, DVH24_032022, DVH24_000481, DVH24_000661, DVH24_000662, DVH24_035530, DVH24_020271, DVH24_020592, DVH24_020599, DVH24_017526, DVH24_021099, DVH24_013625, DVH24_013733, DVH24_014201, DVH24_013837, DVH24_011063, DVH24_010561, DVH24_002637, DVH24_002638, DVH24_026846, DVH24_002639, DVH24_002636, DVH24_038389, DVH24_006270, DVH24_026353, DVH24_009828, DVH24_025718, DVH24_025829, DVH24_005285
Exocyst: DVH24_027617, DVH24_036993, DVH24_007204, DVH24_027798, DVH24_027808, DVH24_037448, DVH24_025137, DVH24_012263, DVH24_012836, DVH24_012565, DVH24_019588, DVH24_019280, DVH24_039791, DVH24_040769, DVH24_040678, DVH24_004521, DVH24_034826, DVH24_041724, DVH24_027271, DVH24_027270, DVH24_032765, DVH24_027272, DVH24_022108, DVH24_031575, DVH24_000655, DVH24_032022, DVH24_000481, DVH24_000661, DVH24_000662, DVH24_020271, DVH24_020592, DVH24_020599, DVH24_017526, DVH24_021099, DVH24_013625, DVH24_013733, DVH24_014201, DVH24_013837, DVH24_011063, DVH24_010561, DVH24_002637, DVH24_002638, DVH24_026846, DVH24_002639, DVH24_002636, DVH24_038389, DVH24_006270, DVH24_026353, DVH24_009828, DVH24_025718, DVH24_025829, DVH24_005285
Exocyst: DVH24_027617, DVH24_036993, DVH24_007204, DVH24_027798, DVH24_027808, DVH24_037448, DVH24_025137, DVH24_012263, DVH24_012836, DVH24_019588, DVH24_019280, DVH24_039791, DVH24_040769, DVH24_040678, DVH24_004521, DVH24_034826, DVH24_041724, DVH24_027270, DVH24_032765, DVH24_027272, DVH24_022108, DVH24_031575, DVH24_000655, DVH24_032022, DVH24_000481, DVH24_000661, DVH24_000662, DVH24_020271, DVH24_020592, DVH24_017526, DVH24_021099, DVH24_013625, DVH24_013733, DVH24_014201, DVH24_011063, DVH24_010561, DVH24_002637, DVH24_002638, DVH24_026846, DVH24_002639, DVH24_002636, DVH24_038389, DVH24_006270, DVH24_026353, DVH24_009828, DVH24_025718, DVH24_005285
Exocyst: DVH24_027617, DVH24_036993, DVH24_007204, DVH24_027798, DVH24_027808, DVH24_037448, DVH24_025137, DVH24_012263, DVH24_012836, DVH24_019588, DVH24_019280, DVH24_039791, DVH24_040769, DVH24_040678, DVH24_004521, DVH24_034826, DVH24_041724, DVH24_027270, DVH24_032765, DVH24_027272, DVH24_022108, DVH24_031575, DVH24_000655, DVH24_032022, DVH24_000661, DVH24_000662, DVH24_020271, DVH24_017526, DVH24_021099, DVH24_013625, DVH24_013733, DVH24_014201, DVH24_011063, DVH24_010561, DVH24_026846, DVH24_002639, DVH24_002636, DVH24_038389, DVH24_026353, DVH24_009828, DVH24_025718, DVH24_005285
Exocyst: DVH24_036993, DVH24_007204, DVH24_027798, DVH24_027808, DVH24_037448, DVH24_025137, DVH24_012836, DVH24_019588, DVH24_019280, DVH24_039791, DVH24_040769, DVH24_040678, DVH24_004521, DVH24_034826, DVH24_041724, DVH24_027270, DVH24_022108, DVH24_031575, DVH24_000655, DVH24_032022, DVH24_000661, DVH24_000662, DVH24_020271, DVH24_017526, DVH24_021099, DVH24_013625, DVH24_013733, DVH24_014201, DVH24_011063, DVH24_010561, DVH24_026846, DVH24_002636, DVH24_038389, DVH24_026353, DVH24_009828, DVH24_025718, DVH24_005285
Exocyst: DVH24_036993, DVH24_027808, DVH24_037448, DVH24_012836, DVH24_019588, DVH24_019280, DVH24_039791, DVH24_040769, DVH24_040678, DVH24_034826, DVH24_041724, DVH24_027270, DVH24_022108, DVH24_031575, DVH24_032022, DVH24_000661, DVH24_000662, DVH24_020271, DVH24_017526, DVH24_021099, DVH24_013625, DVH24_013733, DVH24_014201, DVH24_011063, DVH24_010561, DVH24_026846, DVH24_002636, DVH24_038389, DVH24_026353, DVH24_009828, DVH24_025718, DVH24_005285
Exocyst: DVH24_036993, DVH24_027808, DVH24_012836, DVH24_019588, DVH24_039791, DVH24_040769, DVH24_040678, DVH24_041724, DVH24_027270, DVH24_022108, DVH24_032022, DVH24_000661, DVH24_000662, DVH24_020271, DVH24_017526, DVH24_021099, DVH24_013625, DVH24_013733, DVH24_014201, DVH24_011063, DVH24_010561, DVH24_002636, DVH24_038389, DVH24_026353, DVH24_009828, DVH24_025718, DVH24_005285
Exocyst: DVH24_036993, DVH24_027808, DVH24_012836, DVH24_019588, DVH24_040769, DVH24_040678, DVH24_041724, DVH24_032022, DVH24_000662, DVH24_020271, DVH24_017526, DVH24_021099, DVH24_013733, DVH24_014201, DVH24_011063, DVH24_010561, DVH24_002636, DVH24_038389, DVH24_009828, DVH24_025718, DVH24_005285
Exocyst: DVH24_027808, DVH24_012836, DVH24_019588, DVH24_040769, DVH24_040678, DVH24_032022, DVH24_020271, DVH24_013733, DVH24_014201, DVH24_011063, DVH24_010561, DVH24_002636, DVH24_038389, DVH24_009828, DVH24_025718, DVH24_005285
Golgi to plasma membrane transport, and Exocyst complex component Sec10: DVH24_012836, DVH24_019588, DVH24_040769, DVH24_040678, DVH24_020271, DVH24_013733, DVH24_014201, DVH24_010561, DVH24_009828, DVH24_025718, DVH24_005285
Mixed, incl. NOL6/Upt22, and WD repeat-containing protein PCN: DVH24_018736, DVH24_029862, DVH24_020581, DVH24_020584, DVH24_025058
Extracellular vesicle, and Exocyst complex component Sec5: DVH24_019588, DVH24_020271, DVH24_013733, DVH24_014201, DVH24_005285
GDP dissociation inhibitor, and RAB geranylgeranylation: DVH24_028442, DVH24_031425, DVH24_037007, DVH24_021258, DVH24_029637, DVH24_042665, DVH24_016683, DVH24_029276, DVH24_028904, DVH24_039384, DVH24_023543, DVH24_004484, DVH24_036829, DVH24_036707, DVH24_003207, DVH24_036132, DVH24_036832, DVH24_002413, DVH24_032791, DVH24_021943, DVH24_011839, DVH24_037681, DVH24_022125, DVH24_042455, DVH24_000183, DVH24_023913, DVH24_033520, DVH24_035787, DVH24_011074, DVH24_009095, DVH24_021487, DVH24_011327, DVH24_037791, DVH24_015406, DVH24_030512, DVH24_015263, DVH24_026832, DVH24_038710, DVH24_017551, DVH24_018389, DVH24_014457, DVH24_005278, DVH24_026309
Mixed, incl. Prenylation, and Rab GDP-dissociation inhibitor activity: DVH24_028442, DVH24_031425, DVH24_037007, DVH24_029637, DVH24_016683, DVH24_028904, DVH24_039384, DVH24_023543, DVH24_004484, DVH24_036829, DVH24_003207, DVH24_036832, DVH24_002413, DVH24_032791, DVH24_021943, DVH24_011839, DVH24_037681, DVH24_022125, DVH24_042455, DVH24_000183, DVH24_023913, DVH24_033520, DVH24_035787, DVH24_009095, DVH24_021487, DVH24_037791, DVH24_015406, DVH24_030512, DVH24_015263, DVH24_026832, DVH24_038710, DVH24_017551, DVH24_018389
Prenylation, and Rab GDI protein: DVH24_028442, DVH24_031425, DVH24_037007, DVH24_029637, DVH24_016683, DVH24_028904, DVH24_039384, DVH24_023543, DVH24_036829, DVH24_003207, DVH24_036832, DVH24_002413, DVH24_032791, DVH24_011839, DVH24_037681, DVH24_042455, DVH24_000183, DVH24_023913, DVH24_033520, DVH24_009095, DVH24_015406, DVH24_030512, DVH24_015263, DVH24_017551, DVH24_018389
Prenylation, and Cytoplasmic side of endosome membrane: DVH24_028442, DVH24_031425, DVH24_037007, DVH24_029637, DVH24_016683, DVH24_023543, DVH24_036829, DVH24_003207, DVH24_036832, DVH24_002413, DVH24_011839, DVH24_037681, DVH24_042455, DVH24_000183, DVH24_023913, DVH24_033520, DVH24_009095, DVH24_015406, DVH24_018389
Rab geranylgeranyltransferase activity, and TP53 regulates transcription of several additional cell death genes whose specific roles in p53-dependent apoptosis remain uncertain: DVH24_028442, DVH24_037007, DVH24_029637, DVH24_016683, DVH24_023543, DVH24_036829, DVH24_036832, DVH24_002413, DVH24_011839, DVH24_033520, DVH24_009095, DVH24_018389
Rab geranylgeranyltransferase activity: DVH24_028442, DVH24_029637, DVH24_023543, DVH24_036829, DVH24_033520
Rab geranylgeranyltransferase activity: DVH24_037007, DVH24_016683, DVH24_036832, DVH24_009095, DVH24_018389
